Receptor: SAUR68
Organism: Arabidopsis thaliana
Protein name: Auxin-responsive protein SAUR67

Ligands in cell-cell communication lists:
1. AT5G45670: listed by PlantPhoneDB; from STRING